Organism: Bifidobacterium gallicum DSM 20093 = LMG 11596. Proteins placed by automatic annotation (unreviewed entries).

Sub-pathway: dUMP from dCTP
Step 1 of 1: dCTP deaminase (dUMP-forming) (EC 3.5.4.30). Genes: dcd (BGLCM_0158, A0A087AMY7)
  dCTP + 2 H2O = dUMP + NH4(+) + diphosphate [RHEA:19205]

Sub-pathway: dUMP from dCTP (dUTP route)
Step 2 of 2: dUTP diphosphatase (EC 3.6.1.23). Genes: dut (BGLCM_1528, D1NRW7)
  dUTP + H2O = dUMP + diphosphate + H(+) [RHEA:10248]

Pathway: dUMP biosynthesis (pyrimidine metabolism) in Bifidobacterium gallicum DSM 20093 = LMG 11596.
